Organism: Mangrovibacter plantisponsor. Proteins placed by automatic annotation (unreviewed entries).

Sub-pathway: UDP-N-acetyl-alpha-D-glucosamine from N-acetyl-alpha-D-glucosamine 1-phosphate
Step 1 of 1: UDP-N-acetylglucosamine diphosphorylase (EC 2.7.7.23); glucosamine-1-phosphate N-acetyltransferase (EC 2.3.1.157). Genes: glmU (DES37_11659, A0A317PRB8)
  N-acetyl-alpha-D-glucosamine 1-phosphate + UTP + H(+) = UDP-N-acetyl-alpha-D-glucosamine + diphosphate [RHEA:13509]
  alpha-D-glucosamine 1-phosphate + acetyl-CoA = N-acetyl-alpha-D-glucosamine 1-phosphate + CoA + H(+) [RHEA:13725]

Pathway: UDP-N-acetyl-alpha-D-glucosamine biosynthesis (nucleotide-sugar biosynthesis) in Mangrovibacter plantisponsor.
